UDP-alpha-D-xylose biosynthesis in Hymenobacter psychrophilus

Class: Nucleotide-sugar biosynthesis. Proteins placed by automatic annotation (unreviewed entries).

Other members. Genes: SAMN04488069_11215 (A0A1H3M1U7)
